# Two-component system - Phaeobacter inhibens DSM 17395
KEGG pathway pga02020
Organism: Phaeobacter inhibens DSM 17395 (Prokaryotes > Bacteria > Alphaproteobacteria > Phaeobacter)
The steps and any description are KEGG's general ones. This genome's genes are matched to them by orthology.
Class: Environmental Information Processing > Signal transduction

Two-component signal transduction systems enable bacteria to sense, respond, and adapt to changes in their environment or in their intracellular state. Each two-component system consists of a sensor protein-histidine kinase (HK) and a response regulator (RR). In the prototypical two-component pathway, the sensor HK phosphorylates its own conserved His residue in response to a signal(s) in the environment. Subsequently, the phosphoryl group of HK is transferred onto a specific Asp residue on the RR. The activated RR can then effect changes in cellular physiology, often by regulating gene expression. Two-component pathways thus often enable cells to sense and respond to stimuli by inducing changes in transcription.

[Interactions and regulation (reference wiring, genes placed by orthology)]
  Orthophosphate is linked to PGA1_c15800 [phoR] (relation type not given).
  PGA1_c15800 [phoR] activates phoB/PGA1_c28470 [phoB] by phosphorylation.
  Potassium cation is linked to PGA1_c13060 [envZ] (relation type not given).
  PGA1_c13060 [envZ] activates petR by phosphorylation.
  PGA1_c07920 [tctE] activates PGA1_c07930 [tctD] by phosphorylation.
  PGA1_c07930 [tctD] induces expression of PGA1_c07960 [tctA]/PGA1_c32260 [tctA], PGA1_c07950 [tctB]/PGA1_c32270 [tctB] and PGA1_c07940 [tctC]/PGA1_c32280 [tctC].
  glnD activates glnB1.
  glnB1 activates ntrB.
  ntrB activates ntrC by phosphorylation.
  ntrC induces expression of puuA1 group (puuA1, puuA2, glnA, PGA1_c05550 [glnA], PGA1_c23340 [glnA], PGA1_c27180 [glnA]).
  Nitrogen is linked to ntrB and ntrY (relation type not given).
  ntrY activates ntrX by phosphorylation.
  Succinate/(S)-Malate/L-Aspartate is linked to dctB1/dctB2 (relation type not given).
  dctB1/dctB2 activates dctD2 by phosphorylation.
  chvG activates chvI by phosphorylation.
  The complex of cheA + cheD1 group (cheD1, mcpA1, mcpA2, PGA1_262p00360 [mcp], PGA1_c09020 [mcp], PGA1_c14110 [mcp], PGA1_c18180 [mcp], PGA1_c24960 [mcp], PGA1_c25780 [mcp], PGA1_c27460 [mcp]) + cheW activates PGA1_262p02090 [cheY]/PGA1_262p02130 [cheY] and PGA1_262p02160 [cheB]/PGA1_c16580 [cheBR] by phosphorylation.
  PGA1_262p02160 [cheB]/PGA1_c16580 [cheBR] inhibits cheD1 group by demethylation.
  PGA1_262p02100 [cheR]/PGA1_c16580 [cheBR] activates cheD1 group by methylation.
  PGA1_c15240 [cckA] activates PGA1_c15530 [chpT] by phosphorylation.
  PGA1_c15530 [chpT] activates ctrA by phosphorylation.
  pleD is linked to 3',5'-Cyclic diGMP (relation type not given).
  regB activates regA by phosphorylation.
  regA induces expression of cycM/PGA1_c27620 [CYC]/PGA1_c32000 [CYC], petA, petB, petC, ccoN, ccoO, cccQ, ccoP, cydA and cydB.
  PGA1_c07670 [two-component system, sensor histidine kinase]/PGA1_c19620 [two-component system, sensor histidine kinase] activates PGA1_c34890 [hptB] by phosphorylation.

[Genes]
  PGA1_c15800: phosphate regulon sensor protein phoR-like protein [K07636; EC 2.7.13.3]
  phoB (PGA1_c15730): phosphate regulon transcriptional regulatory protein PhoB [K07657]
  PGA1_c28470: putative response regulator [K07657]
  PGA1_c15790: putative phosphate transporter, phosphate-binding protein [K02040]
  PGA1_c34560: hypothetical protein [K02040]
  PGA1_c13060: sensor histidine kinase [K07638; EC 2.7.13.3]
  petR (PGA1_c34130): protein PetR [K07659]
  degP (PGA1_c23690): protease do [K04771; EC 3.4.21.107]
  PGA1_c35870: putative flagellin [K02406]
  motA (PGA1_c35680): chemotaxis protein MotA [K02556]
  PGA1_c07920: signal transduction histidine kinase [K07649; EC 2.7.13.3]
  PGA1_c07930: two-component system response regulator [K07774]
  PGA1_c07960: putative integral membrane protein [K07793]
  PGA1_c32260: putative integral membrane protein [K07793]
  PGA1_c07950: hypothetical protein [K07794]
  PGA1_c32270: hypothetical protein [K07794]
  PGA1_c07940: hypothetical protein [K07795]
  PGA1_c32280: hypothetical protein [K07795]
  ctaA (PGA1_c15110): heme [K02259; EC 1.17.99.9]
  dnaA (PGA1_c00010): chromosomal replication initiator protein DnaA [K02313]
  dltA1 (PGA1_c13760): D-alanine--poly(phosphoribitol) ligase subunit [K03367; EC 6.1.1.13]
  dltA2 (PGA1_c13780): D-alanine--poly(phosphoribitol) ligase subunit [K03367; EC 6.1.1.13]
  PGA1_c13380: hypothetical protein [K14205; EC 2.3.2.3]
  chvG (PGA1_c01160): sensor protein ChvG [K14980; EC 2.7.13.3]
  chvI (PGA1_c01150): transcriptional regulatory protein ChvI [K14981]
  PGA1_c19640: transcriptional regulator, containing response regulator domain [K07684]
  PGA1_c20200: two-component signal transduction system, response regulator [K07684]
  PGA1_78p00580: two-component system sensor-like protein [K07679; EC 2.7.13.3]
  PGA1_c17310: putative fatty acid desaturase [K10255; EC 1.14.19.23, 1.14.19.45]
  PGA1_c18980: putative fatty acid desaturase [K10255; EC 1.14.19.23, 1.14.19.45]
  PGA1_c06160: hypothetical protein [K02651]
  PGA1_c06170: hypothetical protein [K02651]
  PGA1_c06150: Flp pilus assembly protein CpaB-like protein [K02279]
  PGA1_c06140: putative bacterial type II/III secretion system protein [K02280]
  PGA1_c06120: hypothetical protein [K02282]
  PGA1_c06110: hypothetical protein [K02283; EC 7.4.2.8]
  PGA1_c06100: type II secretion system protein F-like protein [K12510]
  PGA1_c06090: type II secretion system protein F-like protein [K12511]
  glnD (PGA1_c26750): uridylyltransferase GlnD [K00990; EC 2.7.7.59]
  glnB1 (PGA1_c18710): nitrogen regulatory protein P-II [K04751]
  ntrB (PGA1_c14780): nitrogen regulation protein NtrB [K07708; EC 2.7.13.3]
  ntrC (PGA1_c14790): nitrogen regulation protein NtrC [K07712]
  PGA1_c05550: glutamine synthase-like protein [K01915; EC 6.3.1.2]
  puuA1 (PGA1_c11520): gamma-glutamylputrescine synthetase PuuA [K01915; EC 6.3.1.2]
  puuA2 (PGA1_c11540): gamma-glutamylputrescine synthetase PuuA [K01915; EC 6.3.1.2]
  glnA (PGA1_c18720): glutamine synthetase GlnA [K01915; EC 6.3.1.2]
  PGA1_c23340: putative glutamine synthetase [K01915; EC 6.3.1.2]
  PGA1_c27180: putative glutamine synthetase [K01915; EC 6.3.1.2]
  ntrY (PGA1_c14800): nitrogen regulation protein NtrY [K13598; EC 2.7.13.3]
  ntrX (PGA1_c14810): nitrogen assimilation regulatory protein NtrX [K13599]
  phaA (PGA1_c03400): acetyl-CoA acetyltransferase PhaA [K00626; EC 2.3.1.9]
  fadA2 (PGA1_c12030): 3-ketoacyl-CoA thiolase FadA [K00626; EC 2.3.1.9]
  PGA1_c33180: acetyl-CoA acetyltransferase [K00626; EC 2.3.1.9]
  phbA (PGA1_c34350): acetyl-CoA acetyltransferase PhbA [K00626; EC 2.3.1.9]
  dctB1 (PGA1_c13430): C4-dicarboxylate transport sensor protein DctB [K10125; EC 2.7.13.3]
  dctB2 (PGA1_c20700): C4-dicarboxylate transport sensor protein DctB [K10125; EC 2.7.13.3]
  dctD2 (PGA1_c20690): C4-dicarboxylate transport transcriptional regulatory protein DctD [K10126]
  PGA1_262p02100: methyltransferase, cheR type [K00575; EC 2.1.1.80]
  PGA1_c16580: CheR and CheB-like domain-containing protein [K13924; EC 2.1.1.80, 3.1.1.61]
  PGA1_262p00360: methyl-accepting chemotaxis protein [K03406]
  cheD1 (PGA1_262p02150): methyl-accepting chemotaxis protein I [K03406]
  mcpA1 (PGA1_c05150): chemoreceptor McpA [K03406]
  PGA1_c09020: putative methyl-accepting chemotaxis protein [K03406]
  mcpA2 (PGA1_c11800): chemoreceptor McpA [K03406]
  PGA1_c14110: putative chemoreceptor [K03406]
  PGA1_c18180: putative methyl-accepting chemotaxis protein [K03406]
  PGA1_c24960: putative methyl-accepting chemotaxis protein [K03406]
  PGA1_c25780: putative methyl-accepting chemotaxis protein [K03406]
  PGA1_c27460: putative methyl-accepting chemotaxis protein [K03406]
  cheW (PGA1_262p02110): putative chemotaxis protein CheW [K03408]
  cheA (PGA1_262p02120): chemotaxis protein CheA [K03407; EC 2.7.13.3]
  PGA1_262p02090: response regulator receiver domain-containing protein [K03413]
  PGA1_262p02130: response regulator receiver [K03413]
  PGA1_262p02160: putative chemotaxis response regulator protein-glutamate methylesterase [K03412; EC 3.1.1.61, 3.5.1.44]
  pleD (PGA1_c08540): response regulator PleD [K02488; EC 2.7.7.65]
  PGA1_c15240: two-component system histidine kinase / response regulator [K13587; EC 2.7.13.3]
  PGA1_c15530: hypothetical protein [K13588]
  ctrA (PGA1_c14360): cell cycle response regulator [K13584]
  dctP1 (PGA1_c07780): TRAP transporter, subunit DctP [K11688]
  PGA1_c12960: putative extracellular solute-binding protein [K11688]
  PGA1_c13140: putative TRAP transporter extracellular solute binding protein, family 7 [K11688]
  dctP2 (PGA1_c20180): TRAP transporter, subunit DctP [K11688]
  dctP3 (PGA1_c20680): C4-dicarboxylate-binding periplasmic protein DctP [K11688]
  dctP4 (PGA1_c27170): TRAP transporter, subunit DctP [K11688]
  dctP5 (PGA1_c33920): TRAP transporter, subunit DctP [K11688]
  dctQ1 (PGA1_c07770): TRAP transporter, subunit DctQ [K11689]
  dctQ2 (PGA1_c12970): TRAP transporter, subunit DctQ [K11689]
  dctQ3 (PGA1_c13120): TRAP transporter, subunit DctQ [K11689]
  dctQ4 (PGA1_c20670): TRAP transporter, subunit DctQ [K11689]
  dctQ5 (PGA1_c27150): TRAP transporter, subunit DctQ [K11689]
  dctQ6 (PGA1_c33910): TRAP transporter, subunit DctQ [K11689]
  dctM1 (PGA1_c07760): TRAP transporter, subunit DctM [K11690]
  dctM2 (PGA1_c12980): TRAP transporter, subunit DctM [K11690]
  dctM3 (PGA1_c13130): TRAP transporter, subunit DctM [K11690]
  dctM5 (PGA1_c20660): TRAP transporter, subunit DctM [K11690]
  dctM6 (PGA1_c27160): TRAP transporter, subunit DctM [K11690]
  dctM7 (PGA1_c33900): TRAP transporter, subunit DctM [K11690]
  PGA1_78p00330: putative transcriptional regulator [K10914]
  PGA1_c23680: putative transcriptional regulator, crp family [K10914]
  glsA (PGA1_c09550): glutaminase [K01425; EC 3.5.1.2]
  regB (PGA1_c35370): sensor histidine kinase RegB [K15011; EC 2.7.13.3]
  regA (PGA1_c35390): photosynthetic apparatus regulatory protein RegA [K15012]
  petA (PGA1_c34000): ubiquinol-cytochrome c reductase iron-sulfur subunit [K00411; EC 7.1.1.8]
  petB (PGA1_c33990): cytochrome b [K00412]
  petC (PGA1_c33980): cytochrome c1 [K00413]
  PGA1_c27620: cytochrome c-like protein [K08738]
  cycM (PGA1_c30190): cytochrome c-552 [K08738]
  PGA1_c32000: cytochrome c [K08738]
  ccoN (PGA1_c30120): cytochrome c oxidase subunit 1 [K00404; EC 7.1.1.9]
  ccoO (PGA1_c30110): cytochrome c oxidase subunit 2 [K00405]
  cccQ (PGA1_c30100): cytochrome c oxidase subunit 4 [K00407]
  ccoP (PGA1_c30090): cytochrome c oxidase subunit 3 [K00406]
  cydA (PGA1_c19670): cytochrome d ubiquinol oxidase subunit 1 [K00425; EC 7.1.1.7]
  cydB (PGA1_c19660): cytochrome d ubiquinol oxidase subunit 2 [K00426; EC 7.1.1.7]
  PGA1_c24020: putative outer membrane efflux protein [K12340]
  PGA1_262p00580: putative polysaccharide biosynthesis/export protein [K01991]
  PGA1_65p00200: putative polysaccharide biosynthesis/export protein [K01991]
  PGA1_c08890: putative capsule polysaccharide export outer membrane protein [K01991]
  PGA1_c24140: protein-tyrosine phosphatase [K25307; EC 3.1.3.48]
  PGA1_c07670: two component regulatory sytem [K20974; EC 2.7.13.3]
  PGA1_c19620: two-component system hybrid kinase [K20974; EC 2.7.13.3]
  PGA1_c34890: putative histidine-containing phosphotransfer protein [K20976]

[Compounds on the reference map, across all species]
Oxygen; Orthophosphate; L-Glutamate; D-Glucose; Manganese; Oxaloacetate; Zinc cation; Succinate; L-Aspartate; L-Glutamine; Copper; Nitrite; D-Glucose 6-phosphate; Fumarate; (S)-Malate; Citrate; Acetoacetate; CO; Potassium cation; Nitrate; Hydrogen; Nickel; Magnesium cation; Ubiquinone; Nitric oxide; L-Noradrenaline; Nitrogen; L-Adrenaline; Menaquinone; L-Fucose; Trimethylamine N-oxide; Bacitracin; Tetrathionate; (3R)-3-Hydroxydodecanoyl-[acyl-carrier protein]; 2-Demethylmenaquinone; Fe-enterobactin; Vancomycin; Lead; Polymyxin B; N-(3-(S)-Hydroxybutyryl)homoserine lactone; 3-Hydroxy-palmitic acid methyl ester; Ramoplanin A2; Colistin sulfate; Fe3+; AI-2; 3',5'-Cyclic diGMP; CAI-1; 12-Methyltetradecanoic acid; cis-11-Methyl-2-dodecenoic acid; AIP-1; CSP; AIP-2; AIP-3; AIP-4; AgrD1 peptide

[Related pathways]
  Oxidative phosphorylation; Peptidoglycan biosynthesis; Nitrogen metabolism; Bacterial chemotaxis; Flagellar assembly; Bacterial secretion system
